Predicted complex GOLGA8A-HBM-PMEPA1-PRR4 and others
Organism: Homo sapiens
Complex Portal accession: CPX-17939

Components:
GOLGA8A (Golgin subfamily A member 8A, UniProt A7E2F4)
PRR4 (Proline-rich protein 4, UniProt Q16378)
HBM (Hemoglobin subunit mu, UniProt Q6B0K9)
PMEPA1 (Protein TMEPAI, UniProt Q969W9)
SNX27 (Sorting nexin-27, UniProt Q96L92)

hu.MAP: huMAP3_04063.1
Evidence: machine learning method evidence used in automatic assertion (ECO:0008004)